Carbohydrate-active enzymes of one genome, by CAZy family (locus or protein name [GenBank protein]).
Glycoside Hydrolases (GH) in 19 proteins; GlycosylTransferases (GT) in 32 proteins; Carbohydrate Esterases (CE) in 2 proteins; Carbohydrate-Binding Modules (CBM) in 7 proteins

GH3
  B1865_1857 (NagZ) [ALH52743.1]
GH13
  B1865_2524 [ALH53342.1]
  B1865_2529 [ALH53346.1]
GH23
  B1865_2786 [ALH53576.1]
  B1865_0744 [ALH51760.1]
GH23+CBM50+CBM50
  B1865_0609 [ALH51647.1]
GH24
  B1865_3138 [ALH53890.1]
GH31
  B1865_1039 [ALH52021.1]
GH73
  B1865_2474 (FlgJ) [ALH53300.1]
GH102
  B1865_0555 [ALH51601.1]
GH103
  B1865_2888 (MltB) [ALH53661.1]
  B1865_2088 [ALH52945.1]
GHnc
  B1865_1788 [ALH52686.1]
  B1865_0474 [ALH51534.1]
  B1865_1640 [ALH52563.1]
GT2
  B1865_1734 (HmsR) [ALH52640.1]
  B1865_2240 [ALH53084.1]
  B1865_1543 [ALH52480.1]
  B1865_0585 [ALH51628.1]
  B1865_0420 [ALH51488.1]
GT4
  B1865_0677 [ALH51701.1]
  B1865_2236 [ALH53080.1]
  B1865_2242 [ALH53086.1]
  B1865_2239 [ALH53083.1]
  B1865_3741 [ALH54444.1]
  B1865_0089 (BplH) [ALH51190.1]
  B1865_0675 [ALH51699.1]
  B1865_3684 [ALH54392.1]
  B1865_0092 (BplE) [ALH51193.1]
  B1865_1547 (WbpT) [ALH52484.1]
  B1865_0678 [ALH51702.1]
  B1865_0753 [ALH51769.1]
  B1865_0679 [ALH51703.1]
GT9
  B1865_2233 (WaaF) [ALH53077.1]
  B1865_0097 (RfaC) [ALH51198.1]
GT19
  B1865_2424 (LpxB) [ALH53253.1]
GT28
  B1865_0811 (MurG) [ALH51819.1]
GT30
  B1865_0098 (KdtA) [ALH51199.1]
GT51
  B1865_3668 [ALH54377.1]
  B1865_0328 (MtgA) [ALH51402.1]
  B1865_1098 (PbP) [ALH52076.1]
  B1865_2919 (MrcA) [ALH53690.1]
GT104
  B1865_1784 [ALH52682.1]
GT107+GT107
  B1865_1552 (WcbA) [ALH52489.1]
GT119
  B1865_0810 (FtsW) [ALH51818.1]
  B1865_0380 (MrdB) [ALH51451.1]
GT121
  B1865_1374 [ALH52321.1]
CE4+GH153
  B1865_1735 (HmsF) [ALH52641.1]
CE11
  B1865_0817 (LpxC) [ALH51825.1]
CBM48+GH13
  B1865_2525 (GlgB) [ALH53343.1]
  B1865_2526 (GlgX) [ALH53344.1]
  B1865_2527 [ALH53345.1]
CBM50
  B1865_2113 [ALH52968.1]
  B1865_3702 [ALH54408.1]
  B1865_0914 [ALH51914.1]

Name of this entry: Bordetella pertussis B1865.